Nicotinate and nicotinamide metabolism - Spiroplasma tabanidicola
KEGG pathway stab00760
Organism: Spiroplasma tabanidicola (Prokaryotes > Bacteria > Mycoplasmatota > Spiroplasma)
The steps and any description are KEGG's general ones. This genome's genes are matched to them by orthology.
Only part of this genome's gene assignments is listed here.
Class: Metabolism > Metabolism of cofactors and vitamins

Reactions
* Nicotinate D-ribonucleotide <=> Deamino-NAD+. ATP + Nicotinate D-ribonucleotide <=> Diphosphate + Deamino-NAD+ (R03005, EC 2.7.7.18). Catalysed by nicotinate-nucleotide adenylyltransferase: nadD (STABA_v1c07340).
* Deamino-NAD+ => NAD+. ATP + Deamino-NAD+ + Ammonia <=> AMP + Diphosphate + NAD+ (R00189, EC 6.3.1.5). Catalysed by NAD+ synthase: nadE (STABA_v1c04080).
* Nicotinate D-ribonucleotide <=> Nicotinate. Nicotinate D-ribonucleotide + Diphosphate + ADP + Orthophosphate <=> Nicotinate + 5-Phospho-alpha-D-ribose 1-diphosphate + ATP + H2O + H+ (R01724, EC 6.3.4.21). Catalysed by nicotinate phosphoribosyltransferase: pncB (STABA_v1c09600).
* Nicotinate D-ribonucleoside <=> Nicotinate. Nicotinate D-ribonucleoside + Orthophosphate <=> Nicotinate + alpha-D-Ribose 1-phosphate + H+ (R02295, EC 2.4.2.1). Catalysed by purine-nucleoside phosphorylase: deoD (STABA_v1c01760), deoD (STABA_v1c04480).
* Nicotinamide => Nicotinate. Nicotinamide + H2O <=> Nicotinate + Ammonia (R01268, EC 3.5.1.19). Catalysed by nicotinamidase/pyrazinamidase: pncA (STABA_v1c04510).
* Nicotinamide D-ribonucleotide <=> NAD+. ATP + Nicotinamide D-ribonucleotide <=> Diphosphate + NAD+ (R00137, EC 2.7.7.18). Catalysed by nicotinate-nucleotide adenylyltransferase: nadD.
* NAD+ => NADP+. ATP + NAD+ <=> ADP + NADP+ (R00104, EC 2.7.1.23). Catalysed by NAD+ kinase: ppnK (STABA_v1c03100).
* Nicotinamide D-ribonucleotide => Nicotinate D-ribonucleotide. Nicotinamide D-ribonucleotide + H2O <=> Nicotinate D-ribonucleotide + Ammonia (R02322, EC 3.5.1.42). Catalysed by nicotinamide-nucleotide amidase: cinA (STABA_v1c03650).
* Nicotinamide-beta-riboside <=> Nicotinamide. Nicotinamide-beta-riboside + Orthophosphate <=> Nicotinamide + alpha-D-Ribose 1-phosphate (R02294, EC 2.4.2.1). Catalysed by purine-nucleoside phosphorylase: deoD.
